Pentose phosphate pathway in Sulfurimonas paralvinellae

Class: Carbohydrate degradation. Proteins placed by automatic annotation (unreviewed entries).

Sub-pathway: D-glyceraldehyde 3-phosphate and beta-D-fructose 6-phosphate from D-ribose 5-phosphate and D-xylulose 5-phosphate (non-oxidative stage)
Step 2 of 3: transaldolase (EC 2.2.1.2). Genes: tal (FM071_07910, A0A7M1B9A9)
  D-sedoheptulose 7-phosphate + D-glyceraldehyde 3-phosphate = D-erythrose 4-phosphate + beta-D-fructose 6-phosphate [RHEA:17053]
